Exchange/demand reaction in Proteus mirabilis CYPM1
Subsystem of AGORA2 Proteus mirabilis CYPM1, a genome-scale metabolic model of Proteus mirabilis CYPM1, version 2.01. It holds 145 reactions and 106 genes.
Reactions are grouped by the subsystem they have in other AGORA2 strains.

- ATP + H2O → ADP + H+ + phosphate in the cytoplasm. Demand for ATP, Cytosolic, no gene assigned. MetaNetX MNXR892.
- → DNA replication in the cytoplasm. DNA replication, encoded by unknown gene and Proteus_mirabilis_CYPM1__.RAST.CDS.1795 and Proteus_mirabilis_CYPM1__.RAST.CDS.4 and (Proteus_mirabilis_CYPM1__.RAST.CDS.94 or Proteus_mirabilis_CYPM1__.RAST.CDS.93) and unknown genes and Proteus_mirabilis_CYPM1__.RAST.CDS.2850 and Proteus_mirabilis_CYPM1__.RAST.CDS.2849 and Proteus_mirabilis_CYPM1__.RAST.CDS.3125 and Proteus_mirabilis_CYPM1__.RAST.CDS.708 and Proteus_mirabilis_CYPM1__.RAST.CDS.2320 and (Proteus_mirabilis_CYPM1__.RAST.CDS.2635 or Proteus_mirabilis_CYPM1__.RAST.CDS.2876) and unknown gene and Proteus_mirabilis_CYPM1__.RAST.CDS.217 and Proteus_mirabilis_CYPM1__.RAST.CDS.1004 and unknown gene and (Proteus_mirabilis_CYPM1__.RAST.CDS.1393 or Proteus_mirabilis_CYPM1__.RAST.CDS.1394) and (Proteus_mirabilis_CYPM1__.RAST.CDS.2040 or Proteus_mirabilis_CYPM1__.RAST.CDS.1) and unknown gene and Proteus_mirabilis_CYPM1__.RAST.CDS.2771 and Proteus_mirabilis_CYPM1__.RAST.CDS.2 and Proteus_mirabilis_CYPM1__.RAST.CDS.2213.
- → Protein biosynthesis in the cytoplasm. Protein biosynthesis, encoded by Proteus_mirabilis_CYPM1__.RAST.CDS.3565 and Proteus_mirabilis_CYPM1__.RAST.CDS.284 and Proteus_mirabilis_CYPM1__.RAST.CDS.151 and unknown gene and Proteus_mirabilis_CYPM1__.RAST.CDS.3176 and Proteus_mirabilis_CYPM1__.RAST.CDS.2342 and Proteus_mirabilis_CYPM1__.RAST.CDS.149 and Proteus_mirabilis_CYPM1__.RAST.CDS.140 and Proteus_mirabilis_CYPM1__.RAST.CDS.585 and Proteus_mirabilis_CYPM1__.RAST.CDS.133 and Proteus_mirabilis_CYPM1__.RAST.CDS.135 and Proteus_mirabilis_CYPM1__.RAST.CDS.1503 and Proteus_mirabilis_CYPM1__.RAST.CDS.154 and Proteus_mirabilis_CYPM1__.RAST.CDS.3167 and Proteus_mirabilis_CYPM1__.RAST.CDS.1562 and Proteus_mirabilis_CYPM1__.RAST.CDS.150 and Proteus_mirabilis_CYPM1__.RAST.CDS.1383 and Proteus_mirabilis_CYPM1__.RAST.CDS.136 and Proteus_mirabilis_CYPM1__.RAST.CDS.1570 and Proteus_mirabilis_CYPM1__.RAST.CDS.259 and Proteus_mirabilis_CYPM1__.RAST.CDS.1498 and Proteus_mirabilis_CYPM1__.RAST.CDS.583 and Proteus_mirabilis_CYPM1__.RAST.CDS.30 and Proteus_mirabilis_CYPM1__.RAST.CDS.146 and Proteus_mirabilis_CYPM1__.RAST.CDS.144 and Proteus_mirabilis_CYPM1__.RAST.CDS.158 and Proteus_mirabilis_CYPM1__.RAST.CDS.29 and Proteus_mirabilis_CYPM1__.RAST.CDS.1502 and unknown gene and Proteus_mirabilis_CYPM1__.RAST.CDS.948 and Proteus_mirabilis_CYPM1__.RAST.CDS.2786 and Proteus_mirabilis_CYPM1__.RAST.CDS.132 and Proteus_mirabilis_CYPM1__.RAST.CDS.1848 and Proteus_mirabilis_CYPM1__.RAST.CDS.300 and Proteus_mirabilis_CYPM1__.RAST.CDS.3235 and Proteus_mirabilis_CYPM1__.RAST.CDS.143 and Proteus_mirabilis_CYPM1__.RAST.CDS.148 and unknown gene and Proteus_mirabilis_CYPM1__.RAST.CDS.1202 and Proteus_mirabilis_CYPM1__.RAST.CDS.141 and Proteus_mirabilis_CYPM1__.RAST.CDS.164 and Proteus_mirabilis_CYPM1__.RAST.CDS.3169 and Proteus_mirabilis_CYPM1__.RAST.CDS.938 and Proteus_mirabilis_CYPM1__.RAST.CDS.1006 and Proteus_mirabilis_CYPM1__.RAST.CDS.156 and unknown gene and Proteus_mirabilis_CYPM1__.RAST.CDS.2315 and Proteus_mirabilis_CYPM1__.RAST.CDS.137 and Proteus_mirabilis_CYPM1__.RAST.CDS.1500 and Proteus_mirabilis_CYPM1__.RAST.CDS.285 and Proteus_mirabilis_CYPM1__.RAST.CDS.145 and Proteus_mirabilis_CYPM1__.RAST.CDS.256 and Proteus_mirabilis_CYPM1__.RAST.CDS.155 and Proteus_mirabilis_CYPM1__.RAST.CDS.1286 and Proteus_mirabilis_CYPM1__.RAST.CDS.1501 and Proteus_mirabilis_CYPM1__.RAST.CDS.3168 and (Proteus_mirabilis_CYPM1__.RAST.CDS.258 or Proteus_mirabilis_CYPM1__.RAST.CDS.95) and Proteus_mirabilis_CYPM1__.RAST.CDS.3234 and Proteus_mirabilis_CYPM1__.RAST.CDS.2875 and (Proteus_mirabilis_CYPM1__.RAST.CDS.3467 or Proteus_mirabilis_CYPM1__.RAST.CDS.2207) and (Proteus_mirabilis_CYPM1__.RAST.CDS.1145 or Proteus_mirabilis_CYPM1__.RAST.CDS.1146) and Proteus_mirabilis_CYPM1__.RAST.CDS.2468 and Proteus_mirabilis_CYPM1__.RAST.CDS.147 and Proteus_mirabilis_CYPM1__.RAST.CDS.518 and Proteus_mirabilis_CYPM1__.RAST.CDS.152 and Proteus_mirabilis_CYPM1__.RAST.CDS.134 and Proteus_mirabilis_CYPM1__.RAST.CDS.342 and Proteus_mirabilis_CYPM1__.RAST.CDS.142 and Proteus_mirabilis_CYPM1__.RAST.CDS.945 and Proteus_mirabilis_CYPM1__.RAST.CDS.3175 and Proteus_mirabilis_CYPM1__.RAST.CDS.253 and Proteus_mirabilis_CYPM1__.RAST.CDS.255 and Proteus_mirabilis_CYPM1__.RAST.CDS.2768 and Proteus_mirabilis_CYPM1__.RAST.CDS.139 and Proteus_mirabilis_CYPM1__.RAST.CDS.2655 and Proteus_mirabilis_CYPM1__.RAST.CDS.517 and Proteus_mirabilis_CYPM1__.RAST.CDS.138.
- → RNA transcription in the cytoplasm. RNA transcription, encoded by Proteus_mirabilis_CYPM1__.RAST.CDS.3165 and Proteus_mirabilis_CYPM1__.RAST.CDS.947 and Proteus_mirabilis_CYPM1__.RAST.CDS.2290 and Proteus_mirabilis_CYPM1__.RAST.CDS.2389 and unknown genes and Proteus_mirabilis_CYPM1__.RAST.CDS.2867 and Proteus_mirabilis_CYPM1__.RAST.CDS.157 and Proteus_mirabilis_CYPM1__.RAST.CDS.3564 and Proteus_mirabilis_CYPM1__.RAST.CDS.3166 and unknown gene and Proteus_mirabilis_CYPM1__.RAST.CDS.296 and Proteus_mirabilis_CYPM1__.RAST.CDS.2877.
Boundary reactions, cytoplasm, leaves the system: 4-Hydroxy-benzyl alcohol; 5-deoxyribose.
Boundary reactions, cytoplasm, both ways: 4,5-dihydroxy-2,3-pentanedione; Produced biomass.
Boundary reactions, extracellular, both ways: meso-2,6-Diaminoheptanedioate; 4-Aminobutanoate; Citrate-Mg; Acetate; Acetaldehyde; N-acetyl-D-glucosamine; Adenosine; Adenosylcobalamin; 2-Oxoglutarate; D-alanine; L-alanyl-L-aspartate; L-alanyl-L-glutamine; L-alanyl-L-glutamate; L-alanylglycine; L-alanyl-L-histidine; L-alanyl-L-leucine; L-alanyl-L-threonine; Arbutin; L-arginine; arsenite; arsenate; L-aspartate; (R)-3-hydroxybutyrate; calcium(2+); Cob(I)alamin; Cob(II)alamin; Cadmium; L-cysteinylglycine; Choline; Citrate; Chloride; Carbon dioxide; Co2+; L-Carnitine; cytosine; crotonobetaine; Cu2+; Cytidine; 2-deoxyadenosine; Deoxycytidine; Deoxyguanosine; Deoxyinosine; 2-deoxy-D-ribose; Deoxyuridine; Ethanol; Fe2+; Fe3+; Formate; D-Fructose; Fumarate; galactitol; D-Glucosamine; gamma-butyrobetaine; glycolaldehyde; D-glucose; L-glutamate; Glycine; Glycyl-L-asparagine; Glycyl-L-aspartate; glycine betaine; Glycerol; Glycerol 3-phosphate; Gly-Cys; Glycyl-L-glutamine; Glycyl-L-glutamate; Glycylleucine; Glycyl-L-methionine; Glycylphenylalanine; Glycylproline; Glycyl-L-tyrosine; Guanosine; proton; Water; Hexadecanoate (n-C16:0); Hg2+; Hypoxanthine; L-isoleucine; Inosine; potassium; D-lactate; L-lactate; L-leucine; L-lysine; L-malate; Maltose; D-Mannose; D-Methionine; L-methionine; L-methionyl-L-alanine; L-methionine-R-sulfoxide; L-Methionine Sulfoxide; magnesium; Mn2+; D-Mannitol; Sodium; Ammonium; NMN; Nitrite; Nitrate; O2; octadecanoate (n-C18:0); Ornithine; oxalate(2-); Lead; L-phenylalanine; Protoheme; hydrogenphosphate; (R)-Pantothenate; Diphosphate; Phenylpropanoate; L-proline; Putrescine; D-ribose; Salicin; D-glucitol; D-serine; L-serine; Siroheme; sulfate; Spermidine; Succinate; Sucrose; Thiamin; Thymidine; trimethylamine; Trehalose; L-tryptophan; thiosulfate(2-); tetradecanoate (n-C14:0); L-tyrosine; uracil; Uridine; L-valine; Xanthine; xanthosine; aldehydo-D-xylose; Zinc.

Genes: Proteus_mirabilis_CYPM1__.RAST.CDS.1795, Proteus_mirabilis_CYPM1__.RAST.CDS.4, Proteus_mirabilis_CYPM1__.RAST.CDS.94, Proteus_mirabilis_CYPM1__.RAST.CDS.93, Proteus_mirabilis_CYPM1__.RAST.CDS.2850, Proteus_mirabilis_CYPM1__.RAST.CDS.2849, Proteus_mirabilis_CYPM1__.RAST.CDS.3125, Proteus_mirabilis_CYPM1__.RAST.CDS.708, Proteus_mirabilis_CYPM1__.RAST.CDS.2320, Proteus_mirabilis_CYPM1__.RAST.CDS.2635, Proteus_mirabilis_CYPM1__.RAST.CDS.2876, Proteus_mirabilis_CYPM1__.RAST.CDS.217, Proteus_mirabilis_CYPM1__.RAST.CDS.1004, Proteus_mirabilis_CYPM1__.RAST.CDS.1393, Proteus_mirabilis_CYPM1__.RAST.CDS.1394, Proteus_mirabilis_CYPM1__.RAST.CDS.2040, Proteus_mirabilis_CYPM1__.RAST.CDS.1, Proteus_mirabilis_CYPM1__.RAST.CDS.2771, Proteus_mirabilis_CYPM1__.RAST.CDS.2, Proteus_mirabilis_CYPM1__.RAST.CDS.2213, Proteus_mirabilis_CYPM1__.RAST.CDS.3565, Proteus_mirabilis_CYPM1__.RAST.CDS.284, Proteus_mirabilis_CYPM1__.RAST.CDS.151, Proteus_mirabilis_CYPM1__.RAST.CDS.3176, Proteus_mirabilis_CYPM1__.RAST.CDS.2342, Proteus_mirabilis_CYPM1__.RAST.CDS.149, Proteus_mirabilis_CYPM1__.RAST.CDS.140, Proteus_mirabilis_CYPM1__.RAST.CDS.585, Proteus_mirabilis_CYPM1__.RAST.CDS.133, Proteus_mirabilis_CYPM1__.RAST.CDS.135, Proteus_mirabilis_CYPM1__.RAST.CDS.1503, Proteus_mirabilis_CYPM1__.RAST.CDS.154, Proteus_mirabilis_CYPM1__.RAST.CDS.3167, Proteus_mirabilis_CYPM1__.RAST.CDS.1562, Proteus_mirabilis_CYPM1__.RAST.CDS.150, Proteus_mirabilis_CYPM1__.RAST.CDS.1383, Proteus_mirabilis_CYPM1__.RAST.CDS.136, Proteus_mirabilis_CYPM1__.RAST.CDS.1570, Proteus_mirabilis_CYPM1__.RAST.CDS.259, Proteus_mirabilis_CYPM1__.RAST.CDS.1498, Proteus_mirabilis_CYPM1__.RAST.CDS.583, Proteus_mirabilis_CYPM1__.RAST.CDS.30, Proteus_mirabilis_CYPM1__.RAST.CDS.146, Proteus_mirabilis_CYPM1__.RAST.CDS.144, Proteus_mirabilis_CYPM1__.RAST.CDS.158, Proteus_mirabilis_CYPM1__.RAST.CDS.29, Proteus_mirabilis_CYPM1__.RAST.CDS.1502, Proteus_mirabilis_CYPM1__.RAST.CDS.948, Proteus_mirabilis_CYPM1__.RAST.CDS.2786, Proteus_mirabilis_CYPM1__.RAST.CDS.132, Proteus_mirabilis_CYPM1__.RAST.CDS.1848, Proteus_mirabilis_CYPM1__.RAST.CDS.300, Proteus_mirabilis_CYPM1__.RAST.CDS.3235, Proteus_mirabilis_CYPM1__.RAST.CDS.143, Proteus_mirabilis_CYPM1__.RAST.CDS.148, Proteus_mirabilis_CYPM1__.RAST.CDS.1202, Proteus_mirabilis_CYPM1__.RAST.CDS.141, Proteus_mirabilis_CYPM1__.RAST.CDS.164, Proteus_mirabilis_CYPM1__.RAST.CDS.3169, Proteus_mirabilis_CYPM1__.RAST.CDS.938, Proteus_mirabilis_CYPM1__.RAST.CDS.1006, Proteus_mirabilis_CYPM1__.RAST.CDS.156, Proteus_mirabilis_CYPM1__.RAST.CDS.2315, Proteus_mirabilis_CYPM1__.RAST.CDS.137, Proteus_mirabilis_CYPM1__.RAST.CDS.1500, Proteus_mirabilis_CYPM1__.RAST.CDS.285, Proteus_mirabilis_CYPM1__.RAST.CDS.145, Proteus_mirabilis_CYPM1__.RAST.CDS.256, Proteus_mirabilis_CYPM1__.RAST.CDS.155, Proteus_mirabilis_CYPM1__.RAST.CDS.1286, Proteus_mirabilis_CYPM1__.RAST.CDS.1501, Proteus_mirabilis_CYPM1__.RAST.CDS.3168, Proteus_mirabilis_CYPM1__.RAST.CDS.258, Proteus_mirabilis_CYPM1__.RAST.CDS.95, Proteus_mirabilis_CYPM1__.RAST.CDS.3234, Proteus_mirabilis_CYPM1__.RAST.CDS.2875, Proteus_mirabilis_CYPM1__.RAST.CDS.3467, Proteus_mirabilis_CYPM1__.RAST.CDS.2207, Proteus_mirabilis_CYPM1__.RAST.CDS.1145, Proteus_mirabilis_CYPM1__.RAST.CDS.1146, Proteus_mirabilis_CYPM1__.RAST.CDS.2468, Proteus_mirabilis_CYPM1__.RAST.CDS.147, Proteus_mirabilis_CYPM1__.RAST.CDS.518, Proteus_mirabilis_CYPM1__.RAST.CDS.152, Proteus_mirabilis_CYPM1__.RAST.CDS.134, Proteus_mirabilis_CYPM1__.RAST.CDS.342, Proteus_mirabilis_CYPM1__.RAST.CDS.142, Proteus_mirabilis_CYPM1__.RAST.CDS.945, Proteus_mirabilis_CYPM1__.RAST.CDS.3175, Proteus_mirabilis_CYPM1__.RAST.CDS.253, Proteus_mirabilis_CYPM1__.RAST.CDS.255, Proteus_mirabilis_CYPM1__.RAST.CDS.2768, Proteus_mirabilis_CYPM1__.RAST.CDS.139, Proteus_mirabilis_CYPM1__.RAST.CDS.2655, Proteus_mirabilis_CYPM1__.RAST.CDS.517, Proteus_mirabilis_CYPM1__.RAST.CDS.138, Proteus_mirabilis_CYPM1__.RAST.CDS.3165, Proteus_mirabilis_CYPM1__.RAST.CDS.947, Proteus_mirabilis_CYPM1__.RAST.CDS.2290, Proteus_mirabilis_CYPM1__.RAST.CDS.2389, Proteus_mirabilis_CYPM1__.RAST.CDS.2867, Proteus_mirabilis_CYPM1__.RAST.CDS.157, Proteus_mirabilis_CYPM1__.RAST.CDS.3564, Proteus_mirabilis_CYPM1__.RAST.CDS.3166, Proteus_mirabilis_CYPM1__.RAST.CDS.296, Proteus_mirabilis_CYPM1__.RAST.CDS.2877